Organism: Magnolia biondii
Source: MapMan bin assignment (PLAZA 5.0)

Genes assigned to this bin (1):
- MBI13_g01677_MAGBIO

MapMan bin: Protein biosynthesis > ribosome biogenesis > large ribosomal subunit (LSU) > LSU processome > pre-60S ribosomal subunit nuclear export > NOC export complexes > component NOC1/SWA2
Identifier: 17.1.2.2.2.1.1
Parent bin: Protein biosynthesis > ribosome biogenesis > large ribosomal subunit (LSU) > LSU processome > pre-60S ribosomal subunit nuclear export > NOC export complexes
